MapMan bin: RNA biosynthesis > organelle machinery > RNA polymerase activities > plastid-encoded RNA polymerase (PEP) complex > regulatory co-factor components > component TAC9
Species: Spirodela polyrhiza
Database: MapMan bin assignment (PLAZA 5.0)
Identifier: 15.6.1.2.3.3
Parent bin: RNA biosynthesis > organelle machinery > RNA polymerase activities > plastid-encoded RNA polymerase (PEP) complex > regulatory co-factor components

Genes assigned to this bin (1):
- Spipo28G0020100
